Beta-ketoadipate pathway in Pontibacter ramchanderi

Class: Aromatic compound metabolism. Proteins placed by automatic annotation (unreviewed entries).

Sub-pathway: 5-oxo-4,5-dihydro-2-furylacetate from catechol
Step 1 of 3: catechol 1,2-dioxygenase (EC 1.13.11.1). Genes: BD749_0864 (A0A2N3V2W7)
  catechol + O2 = cis,cis-muconate + 2 H(+) [RHEA:23852]
Step 3 of 3: muconolactone Delta-isomerase (EC 5.3.3.4). Genes: BD749_0865 (A0A2N3V2R3)
  (S)-muconolactone = (4,5-dihydro-5-oxofuran-2-yl)-acetate [RHEA:12348]
